Organism: Gossypium hirsutum
Source: MapMan bin assignment (PLAZA 5.0)

Biosynthesis (12):
Gohir.A05G041200, Gohir.A06G092800, Gohir.A07G022500, Gohir.A07G208000, Gohir.A10G162900, Gohir.A12G096200, Gohir.D05G042900, Gohir.D06G092400, Gohir.D07G025900, Gohir.D07G214000, Gohir.D10G169300, Gohir.D12G098900

Perception and signal transduction (37):
Gohir.A05G006400, Gohir.A05G021300, Gohir.A05G088000, Gohir.A05G304400, Gohir.A05G394900, Gohir.A06G023900, Gohir.A06G060800, Gohir.A06G131200, Gohir.A08G235100, Gohir.A09G135200, Gohir.A10G036700, Gohir.A10G237100, Gohir.A11G056500, Gohir.A11G224500, Gohir.A11G224600, Gohir.A12G077800, Gohir.A13G009400, Gohir.A13G207900, Gohir.D04G020200, Gohir.D05G007300, Gohir.D05G022733, Gohir.D05G022800, Gohir.D05G089100, Gohir.D05G303400, Gohir.D06G021000,
Gohir.D06G059200, Gohir.D06G137250, Gohir.D08G255500, Gohir.D09G131800, Gohir.D10G037300, Gohir.D10G248800, Gohir.D11G060700, Gohir.D11G235966, Gohir.D11G236032, Gohir.D12G091900, Gohir.D13G010100, Gohir.D13G212400

MapMan bin: Phytohormone action > strigolactone
Identifier: 11.9
Parent bin: Phytohormone action
Child terms with annotated genes: Phytohormone action > strigolactone > biosynthesis (12); Phytohormone action > strigolactone > perception and signal transduction (37)
